One subsystem of EMBL GEMs Rickettsia conorii str Malish 7, a genome-scale metabolic model of Rickettsia conorii str Malish 7: 8 reactions and 7 genes.
The model file names no subsystems; reactions are grouped by the subsystem or pathway that their identifiers have in BiGG, VMH, KEGG or MetaCyc, so a group may be only a fragment of its pathway.

- Coenzyme A + S Succinyldihydrolipoamide -> Succinyl-CoA + Dihydrolipoamide in the cytosol. Oxoglutarate dehydrogenase (dihydrolipoamide S-succinyltransferase) (EC 2.3.1.61), encoded by WP_010976890.1.
- ATP + Coenzyme A + Succinate <-> ADP + Phosphate + Succinyl-CoA in the cytosol. Succinyl-CoA synthetase (ADP-forming) (EC 6.2.1.5), encoded by WP_010977229.1 and WP_010977230.1.
- Fumarate + H2O <-> L-Malate in the cytosol. Fumarase (EC 4.2.1.2), encoded by WP_010977593.1.
- L-Malate + Nicotinamide adenine dinucleotide <-> H+ + Nicotinamide adenine dinucleotide - reduced + Oxaloacetate in the cytosol. Malate dehydrogenase (EC 1.1.1.37), encoded by WP_010977159.1.
- Acetyl-CoA + H2O + Oxaloacetate -> Citrate + Coenzyme A + H+ in the cytosol. Citrate synthase (EC 2.3.3.3), encoded by WP_010977866.1.
- Citrate <-> Isocitrate in the cytosol. Aconitase (EC 4.2.1.3), encoded by WP_010977798.1.
- Cis-Aconitate + H2O <-> Isocitrate in the cytosol. Aconitase (half-reaction B, Isocitrate hydro-lyase) (EC 4.2.1.3), encoded by WP_010977798.1.
- Citrate <-> Cis-Aconitate + H2O in the cytosol. Aconitase (half-reaction A, Citrate hydro-lyase) (EC 4.2.1.3), encoded by WP_010977798.1.

Genes: WP_010977798.1, WP_010976890.1, WP_010977866.1, WP_010977593.1, WP_010977159.1, WP_010977229.1, WP_010977230.1

Subsystem: Citric Acid Cycle